Purine metabolism in Candidatus Methanoplasma termitum
Subsystem of KBase model GCF_000800805.1, a genome-scale metabolic model of Candidatus Methanoplasma termitum. It holds 24 reactions and 16 genes.
The model file names no subsystems; reactions are grouped by the subsystem or pathway that their identifiers have in BiGG, VMH, KEGG or MetaCyc, so a group may be only a fragment of its pathway.

- ATP + AMP + H+ ⇌ 2 ADP in the cytosol. ATP:AMP phosphotransferase (EC 2.7.4.3), encoded by Mpt1_RS04480.
- H+ + 5'-Phosphoribosyl-4-carboxy-5-aminoimidazole ⇌ CO2 + AIR in the cytosol. 1-(5-Phospho-D-ribosyl)-5-amino-4-imidazolecarboxylate carboxy-lyase (EC 4.1.1.21), encoded by purE or purE.
- ATP + 5'-Phosphoribosylformylglycinamidine ⇌ ADP + Phosphate + H+ + AIR in the cytosol. 2-(Formamido)-N1-(5-phosphoribosyl)acetamidine cyclo-ligase (ADP-forming) (EC 6.3.3.1), encoded by purM.
- 5-Hydroxy-2-oxo-4-ureido-2,5-dihydro-1H-imidazole-5-carboxylate → CO2 + (R)-Allantoin in the cytosol. rxn04457, no gene assigned.
- PRPP + Adenine → PPi + AMP + H+ in the cytosol. AMP:diphosphate phospho-D-ribosyltransferase (EC 2.4.2.7, 2.4.2.8), encoded by Mpt1_RS00080.
- H2O + L-Glutamine + PRPP → PPi + L-Glutamate + H+ + 5-Phosphoribosylamine in the cytosol. 5-phosphoribosylamine:diphosphate phospho-alpha-D-ribosyltransferase (glutamate-amidating) (EC 2.4.2.14), encoded by purF.
- ATP + Glycine + 5-Phosphoribosylamine → ADP + Phosphate + H+ + GAR in the cytosol. 5-Phospho-D-ribosylamine:glycine ligase (ADP-forming) (EC 6.3.4.13), encoded by purD.
- 10-Formyltetrahydrofolate + GAR → H+ + Tetrahydrofolate + N-Formyl-GAR in the cytosol. 10-Formyltetrahydrofolate:5'-phosphoribosylglycinamide formyltransferase (EC 2.1.2.2), no gene assigned.
- 10-Formyltetrahydrofolate + AICAR ⇌ Tetrahydrofolate + FAICAR in the cytosol. 10-Formyltetrahydrofolate:5'-phosphoribosyl-5-amino-4-imidazolecarboxamide formyltransferase (EC 2.1.2.3), encoded by purH.
- H2O + IMP ⇌ FAICAR in the cytosol. IMP 1,2-hydrolase (decyclizing) (EC 2.1.2.3, 3.5.4.10), encoded by purH or Mpt1_RS06485.
- H2O + ATP + L-Glutamine + N-Formyl-GAR → ADP + Phosphate + L-Glutamate + H+ + 5'-Phosphoribosylformylglycinamidine in the cytosol. 5'-Phosphoribosylformylglycinamide:L-glutamine amido-ligase (ADP-forming) (EC 6.3.5.3), encoded by purS and purQ and purL and purL.
- ATP + GDP ⇌ ADP + GTP in the cytosol. ATP:GDP phosphotransferase (EC 2.7.4.6), encoded by ndk.
- GTP + L-Aspartate + IMP → Phosphate + GDP + 2 H+ + Adenylosuccinate in the cytosol. IMP:L-aspartate ligase (GDP-forming) (EC 6.3.4.4), encoded by Mpt1_RS03435.
- Adenylosuccinate ⇌ AMP + Fumarate in the cytosol. N6-(1,2-dicarboxyethyl)AMP AMP-lyase (fumarate-forming) (EC 4.3.2.2), encoded by purB.
- SAICAR ⇌ H+ + Fumarate + AICAR in the cytosol. 1-(5'-Phosphoribosyl)-5-amino-4-(N-succinocarboxamide)-imidazole AMP-lyase (EC 4.3.2.2), encoded by purB.
- ATP + L-Aspartate + 5'-Phosphoribosyl-4-carboxy-5-aminoimidazole → ADP + Phosphate + H+ + SAICAR in the cytosol. 1-(5-Phosphoribosyl)-5-amino-4-carboxyimidazole:L-aspartate ligase (ADP-forming) (EC 6.3.2.6), encoded by Mpt1_RS05940.
- ATP + IDP ⇌ ADP + ITP in the cytosol. ATP:IDP phosphotransferase (EC 2.7.4.6), encoded by ndk.
- ATP + dGDP ⇌ ADP + dGTP in the cytosol. ATP:dGDP phosphotransferase (EC 2.7.4.6), encoded by ndk.
- ATP → PPi + H+ + cAMP in the cytosol. ATP diphosphate-lyase (cyclizing; 3',5'-cyclic-AMP-forming) (EC 4.6.1.1), encoded by Mpt1_RS02140 or Mpt1_RS02140.
- ATP + H+ + dAMP ⇌ ADP + dADP in the cytosol. ATP:dAMP phosphotransferase (EC 2.7.4.11, 2.7.4.3), encoded by Mpt1_RS04480.
- ATP + dADP ⇌ ADP + dATP in the cytosol. ATP:dADP phosphotransferase (EC 2.7.4.6), encoded by ndk.
- NADP + NH3 + IMP → NADPH + 2 H+ + GMP in the cytosol. inosine-5'-phosphate:NADP+ oxidoreductase (aminating) (EC 1.6.6.8, 1.7.1.7), no gene assigned.
- ATP + trdrd → H2O + dATP + trdox in the cytosol. 2'-Deoxyadenosine 5'-triphosphate:oxydized-thioredoxin 2'-oxidoreductase (EC 1.17.4.2), no gene assigned.
- GTP + trdrd → H2O + dGTP + trdox in the cytosol. 2'-Deoxyguanosine 5'-triphosphate:oxydized-thioredoxin 2'-oxidoreductase (EC 1.17.4.2), no gene assigned.